Pathway: Flagellar assembly - Pseudolactococcus paracarnosus
KEGG pathway lpaa02040
Organism: Pseudolactococcus paracarnosus (Prokaryotes > Bacteria > Bacilli > Pseudolactococcus)
The steps and any description are KEGG's general ones. This genome's genes are matched to them by orthology.
Class: Cellular Processes > Cell motility

Genes:
BHS01_10580: amino acid ABC transporter substrate-binding protein [K02424]
BHS01_03540: amino acid ABC transporter substrate-binding protein [K02424]
BHS01_03335: RNA polymerase sigma factor RpoD [K03086]
BHS01_00775: RNA polymerase sigma-54 factor [K03092]
